Cell division > DNA replication > organelle machinery > single-stranded DNA (ssDNA) maintenance
Arabidopsis thaliana, MapMan bin assignment (MapMan store resource 532)

Identifier: 13.1.6.5
Parent bin: Cell division > DNA replication > organelle machinery
Child terms with annotated genes: Cell division > DNA replication > organelle machinery > single-stranded DNA (ssDNA) maintenance > ssDNA-binding protein (SSB) (2); Cell division > DNA replication > organelle machinery > single-stranded DNA (ssDNA) maintenance > ssDNA-binding protein (OSB) (4)

Cell division > DNA replication > organelle machinery > single-stranded DNA (ssDNA) maintenance > ssDNA-binding protein (SSB) (2):
AT3G18580, MTSSB

Cell division > DNA replication > organelle machinery > single-stranded DNA (ssDNA) maintenance > ssDNA-binding protein (OSB) (4):
- PTAC9 (plastid transcriptionally active 9)
- OSB3 (organellar single-stranded DNA binding protein 3)
- OSB1 (Primosome PriB/single-strand DNA-binding protein)
- OSB4 (organellar single-stranded DNA binding protein 4)
